Aminoacyl-tRNA biosynthesis - Thiomicrolovo sulfuroxydans
KEGG pathway tsul00970
Organism: Thiomicrolovo sulfuroxydans (Prokaryotes > Bacteria > Campylobacterota > Thiomicrolovo)
Genes are placed on KEGG's reference pathway by orthology. The organism may not use every step.
Only part of this genome's gene assignments is listed here.
Class: Genetic Information Processing > Translation

## Reactions
  L-Tyrosine => L-Tyrosyl-tRNA(Tyr). ATP + L-Tyrosine + tRNA(Tyr) <=> AMP + Diphosphate + L-Tyrosyl-tRNA(Tyr) (R02918, EC 6.1.1.1). Catalysed by tyrosyl-tRNA synthetase: tyrS (LOH54_10420).
  L-Alanine => L-Alanyl-tRNA. ATP + L-Alanine + tRNA(Ala) <=> AMP + Diphosphate + L-Alanyl-tRNA (R03038, EC 6.1.1.7). Catalysed by alanyl-tRNA synthetase: alaS (LOH54_02180).
  L-Arginine => L-Arginyl-tRNA(Arg). ATP + L-Arginine + tRNA(Arg) <=> AMP + Diphosphate + L-Arginyl-tRNA(Arg) (R03646, EC 6.1.1.19). Catalysed by arginyl-tRNA synthetase: argS (LOH54_11590).
  L-Asparaginyl-tRNA(Asn) => L-Aspartyl-tRNA(Asn). L-Asparaginyl-tRNA(Asn) + L-Glutamate + Orthophosphate + ADP <=> L-Aspartyl-tRNA(Asn) + L-Glutamine + ATP + H2O (R04212, EC 6.3.5.6). Catalysed by aspartyl-tRNA(Asn)/glutamyl-tRNA(Gln) amidotransferase subunit A: gatA (LOH54_08850); aspartyl-tRNA(Asn)/glutamyl-tRNA(Gln) amidotransferase subunit B: gatB (LOH54_04595); aspartyl-tRNA(Asn)/glutamyl-tRNA(Gln) amidotransferase subunit C: gatC (LOH54_06955).
  L-Cysteine => L-Cysteinyl-tRNA(Cys). ATP + L-Cysteine + tRNA(Cys) <=> AMP + Diphosphate + L-Cysteinyl-tRNA(Cys) (R03650, EC 6.1.1.16). Catalysed by cysteinyl-tRNA synthetase: cysS (LOH54_04405).
  Glutaminyl-tRNA => L-Glutamyl-tRNA(Gln). Glutaminyl-tRNA + L-Glutamate + Orthophosphate + ADP <=> L-Glutamyl-tRNA(Gln) + L-Glutamine + ATP + H2O (R03905, EC 6.3.5.7). Catalysed by aspartyl-tRNA(Asn)/glutamyl-tRNA(Gln) amidotransferase subunit A: gatA; aspartyl-tRNA(Asn)/glutamyl-tRNA(Gln) amidotransferase subunit B: gatB; aspartyl-tRNA(Asn)/glutamyl-tRNA(Gln) amidotransferase subunit C: gatC.
  Glycine => Glycyl-tRNA(Gly). ATP + Glycine + tRNA(Gly) <=> AMP + Diphosphate + Glycyl-tRNA(Gly) (R03654, EC 6.1.1.14). Catalysed by glycyl-tRNA synthetase alpha chain: glyQ (LOH54_03040); glycyl-tRNA synthetase beta chain: glyS (LOH54_06875).
  L-Histidine => L-Histidyl-tRNA(His). ATP + L-Histidine + tRNA(His) <=> AMP + Diphosphate + L-Histidyl-tRNA(His) (R03655, EC 6.1.1.21). Catalysed by histidyl-tRNA synthetase: hisS (LOH54_05195).
  L-Isoleucine => L-Isoleucyl-tRNA(Ile). ATP + L-Isoleucine + tRNA(Ile) <=> AMP + Diphosphate + L-Isoleucyl-tRNA(Ile) (R03656, EC 6.1.1.5). Catalysed by isoleucyl-tRNA synthetase: ileS (LOH54_08855).
  L-Leucine => L-Leucyl-tRNA. ATP + L-Leucine + tRNA(Leu) <=> AMP + Diphosphate + L-Leucyl-tRNA (R03657, EC 6.1.1.4). Catalysed by leucyl-tRNA synthetase: leuS (LOH54_02650).
  L-Lysine => L-Lysyl-tRNA. ATP + L-Lysine + tRNA(Lys) <=> AMP + Diphosphate + L-Lysyl-tRNA (R03658, EC 6.1.1.6). Catalysed by lysyl-tRNA synthetase, class II: lysS (LOH54_06985).
  L-Methionine => L-Methionyl-tRNA. ATP + L-Methionine + tRNA(Met) <=> AMP + Diphosphate + L-Methionyl-tRNA (R03659, EC 6.1.1.10). Catalysed by methionyl-tRNA synthetase: metG (LOH54_06620).
  L-Methionyl-tRNA + 10-Formyltetrahydrofolate <=> Tetrahydrofolate + N-Formylmethionyl-tRNA (R03940, EC 2.1.2.9). Catalysed by methionyl-tRNA formyltransferase: fmt (LOH54_04085), LOH54_11190.
  L-Phenylalanine => L-Phenylalanyl-tRNA(Phe). ATP + L-Phenylalanine + tRNA(Phe) <=> AMP + Diphosphate + L-Phenylalanyl-tRNA(Phe) (R03660, EC 6.1.1.20). Catalysed by phenylalanyl-tRNA synthetase alpha chain: pheS (LOH54_04815); phenylalanyl-tRNA synthetase beta chain: pheT (LOH54_04820).
  L-Proline => L-Prolyl-tRNA(Pro). ATP + L-Proline + tRNA(Pro) <=> AMP + Diphosphate + L-Prolyl-tRNA(Pro) (R03661, EC 6.1.1.15). Catalysed by prolyl-tRNA synthetase: LOH54_04775.
  L-Serine => L-Seryl-tRNA(Ser). ATP + L-Serine + tRNA(Ser) <=> AMP + Diphosphate + L-Seryl-tRNA(Ser) (R03662, EC 6.1.1.11). Catalysed by seryl-tRNA synthetase: serS (LOH54_10230).
  L-Threonine => L-Threonyl-tRNA(Thr). ATP + L-Threonine + tRNA(Thr) <=> AMP + Diphosphate + L-Threonyl-tRNA(Thr) (R03663, EC 6.1.1.3). Catalysed by threonyl-tRNA synthetase: thrS (LOH54_01905).
  L-Tryptophan => L-Tryptophanyl-tRNA(Trp). ATP + L-Tryptophan + tRNA(Trp) <=> AMP + Diphosphate + L-Tryptophanyl-tRNA(Trp) (R03664, EC 6.1.1.2). Catalysed by tryptophanyl-tRNA synthetase: trpS (LOH54_03240).
  L-Valine => L-Valyl-tRNA(Val). ATP + L-Valine + tRNA(Val) <=> AMP + Diphosphate + L-Valyl-tRNA(Val) (R03665, EC 6.1.1.9). Catalysed by valyl-tRNA synthetase: LOH54_03445.
  L-Aspartate => L-Aspartyl-tRNA(Asp). tRNA(Asp) + L-Aspartate + ATP <=> L-Aspartyl-tRNA(Asp) + Diphosphate + AMP (R05577, EC 6.1.1.12). Catalysed by aspartyl-tRNA synthetase: aspS (LOH54_06485).
  L-Glutamate => L-Glutamyl-tRNA(Glu). tRNA(Glu) + L-Glutamate + ATP <=> L-Glutamyl-tRNA(Glu) + Diphosphate + AMP (R05578, EC 6.1.1.17). Catalysed by glutamyl-tRNA synthetase: gltX (LOH54_06655), gltX (LOH54_12370).
  L-Serine => L-Seryl-tRNA(Sec). ATP + L-Serine + tRNA(Sec) <=> AMP + Diphosphate + L-Seryl-tRNA(Sec) (R08218, EC 6.1.1.11). Catalysed by seryl-tRNA synthetase: serS.

## Other genes on the map
  LOH54_00740: tRNA-Arg [K14219]
  LOH54_00745: tRNA-Arg [K14219]
